One subsystem of AGORA2 Prevotella aurantiaca JCM 15754, a genome-scale metabolic model of Prevotella aurantiaca JCM 15754, version 2.01: 21 reactions and 14 genes.
Reactions are grouped by the subsystem they have in other AGORA2 strains.

1. 4-amino-4-deoxychorismate synthase, EC 2.6.1.85
   chorismate + L-glutamine -> 4-amino-4-deoxychorismate + L-glutamate  (cytoplasm)
   Genes: JCM15754_RS09205 or JCM15754_RS09205 or JCM15754_RS01965
   MetaNetX MNXR30623

2. 4-aminobenzoate synthase, EC 4.1.3.38
   4-amino-4-deoxychorismate -> 4-Aminobenzoate + proton + Pyruvate  (cytoplasm)
   Genes: JCM15754_RS01960
   MetaNetX MNXR467

3. dihydrofolate synthase, EC 6.3.2.12
   ATP + Dihydropteroate + L-glutamate -> ADP + 7,8-Dihydrofolate + proton + hydrogenphosphate  (cytoplasm)
   Genes: JCM15754_RS03825 and JCM15754_RS03825
   MetaNetX MNXR32670

4. dihydrofolate reductase, EC 1.5.1.3
   7,8-Dihydrofolate + Nicotinamide adenine dinucleotide phosphate <-> Folate + Nicotinamide adenine dinucleotide phosphate - reduced  (cytoplasm)
   Genes: JCM15754_RS03490
   MetaNetX MNXR2269

5. Dihydrofolate Reductase, EC 1.5.1.3
   7,8-Dihydrofolate + proton + Nicotinamide adenine dinucleotide phosphate - reduced <-> Nicotinamide adenine dinucleotide phosphate + 5,6,7,8-Tetrahydrofolate  (cytoplasm)
   Genes: JCM15754_RS03490
   Rhea 15012; KEGG R00939; MetaNetX MNXR97401

6. TetrahydrofolateL-glutamate gamma-ligase (ADP-forming), EC 6.3.2.17
   ATP + L-glutamate + 5,6,7,8-Tetrahydrofolate -> ADP + proton + hydrogenphosphate + Tetrahydrofolyl-[Glu](2)  (cytoplasm)
   Genes: JCM15754_RS03825 and JCM15754_RS03825
   MetaNetX MNXR82872

7. Formate-Tetrahydrofolate Ligase, EC 6.3.2.17
   ATP + Formate + 5,6,7,8-Tetrahydrofolate -> 10-Formyltetrahydrofolate + ADP + hydrogenphosphate  (cytoplasm)
   Genes: JCM15754_RS08185
   MetaNetX MNXR2319

8. Folylpolyglutamate Synthetase (10Fthf), EC 6.3.2.17
   10-Formyltetrahydrofolate + ATP + 4 L-glutamate -> 10-formyltetrahydrofolate-[Glu](5) + ADP + 3 Water + proton + hydrogenphosphate  (cytoplasm)
   Genes: JCM15754_RS03825 and JCM15754_RS03825
   MetaNetX MNXR81305

9. Methenyltetrahydrofolate Cyclohydrolase, EC 3.5.4.9
   Water + 5,10-Methenyltetrahydrofolate <-> 10-Formyltetrahydrofolate + proton  (cytoplasm)
   Genes: JCM15754_RS08185 or (JCM15754_RS02030 and JCM15754_RS02030)
   Rhea 23703; KEGG R01655; MetaNetX MNXR101748

10. Glutamate formiminotransferase (EC 2.1.2.5) @ Glutamate formyltransferase
   5-Formiminotetrahydrofolate + L-glutamate <-> N-Formimidoyl-L-glutamate + proton + 5,6,7,8-Tetrahydrofolate  (cytoplasm)
   Genes: JCM15754_RS07285
   MetaNetX MNXR32839

11. alkaline phosphatase (Dihydroneopterin), EC 3.1.3.1
   7,8-dihydroneopterin 3-triphosphate(4-) + 3 Water -> Dihydroneopterin + 2 proton + 3 hydrogenphosphate  (cytoplasm)
   Genes: JCM15754_RS07500
   MetaNetX MNXR603

12. dihydroneopterin aldolase, EC 4.1.2.25
   Dihydroneopterin -> 2-Amino-4-hydroxy-6-hydroxymethyl-7,8-dihydropteridine + glycolaldehyde  (cytoplasm)
   Genes: JCM15754_RS08630
   MetaNetX MNXR1567

13. 2-amino-4-hydroxy-6-hydroxymethyldihydropteridine diphosphokinase, EC 2.7.6.3
   2-Amino-4-hydroxy-6-hydroxymethyl-7,8-dihydropteridine + ATP -> 2-Amino-4-hydroxy-6-hydroxymethyl-7,8-dihydropteridine diphosphate + AMP + proton  (cytoplasm)
   Genes: JCM15754_RS08345
   MetaNetX MNXR55638

14. Meso-diaminopimelate D-dehydrogenase, EC 1.4.1.16
   meso-2,6-Diaminoheptanedioate + Water + Nicotinamide adenine dinucleotide phosphate <-> proton + L-2-Amino-6-oxopimelate + Nicotinamide adenine dinucleotide phosphate - reduced + Ammonium  (cytoplasm)
   Genes: JCM15754_RS05145
   MetaNetX MNXR93769

15. 5-Formethyltetrahydrofolate Cyclo-Ligase, EC 6.3.3.2
   5-formyltetrahydrofolate(2-) + ATP -> ADP + 5,10-Methenyltetrahydrofolate + hydrogenphosphate  (cytoplasm)
   Genes: JCM15754_RS01775
   Rhea 10491; KEGG R02301; MetaNetX MNXR99668

16. Methylenetetrahydrofolate Dehydrogenase (NADP), EC 1.5.1.5
   5,10-Methylenetetrahydrofolate + Nicotinamide adenine dinucleotide phosphate <-> 5,10-Methenyltetrahydrofolate + Nicotinamide adenine dinucleotide phosphate - reduced  (cytoplasm)
   Genes: JCM15754_RS02030 and JCM15754_RS02030
   Rhea 22815; KEGG R01220; MetaNetX MNXR101749

17. GTP 7, 8-8, 9-Dihydrolase, EC 3.5.4.16
   GTP + Water -> Formamidopyrimidine nucleoside triphosphate  (cytoplasm)
   Genes: JCM15754_RS08095
   MetaNetX MNXR2834

18. Formamidopyrimidine Nucleoside Triphosphate 7, 8-8, 9-Dihydrolase, EC 3.5.4.16
   Formamidopyrimidine nucleoside triphosphate + Water -> 2,5-Diaminopyrimidine nucleoside triphosphate + Formate + proton  (cytoplasm)
   Genes: JCM15754_RS08095
   MetaNetX MNXR85297

19. GTP 7, 8-8, 9-Dihydrolase, EC 3.5.4.16
   2,5-Diaminopyrimidine nucleoside triphosphate -> 2,5-Diamino-6-(5-triphosphoryl-3,4-trihydroxy-2-oxopentyl)- amino-4-oxopyrimidine  (cytoplasm)
   Genes: JCM15754_RS08095
   MetaNetX MNXR74388

20. 2-Amino-4-Hydroxy-6- (Erythro-1, 2, 3-Trihydroxypropyl) Dihydropteridine Triphosphate 7, 8-8, 9-Dihydrolase, EC 3.5.4.16
   7,8-dihydroneopterin 3-triphosphate(4-) + Water -> 2,5-Diamino-6-(5-triphosphoryl-3,4-trihydroxy-2-oxopentyl)- amino-4-oxopyrimidine  (cytoplasm)
   Genes: JCM15754_RS08095
   MetaNetX MNXR74304

21. 5-Methyltetrahydrofolate:NAD+ Oxidoreductase / Ec:1.5.1.20
   5-Methyltetrahydrofolate + Nicotinamide adenine dinucleotide <-> 2 proton + 5,10-Methylenetetrahydrofolate + Nicotinamide adenine dinucleotide - reduced  (cytoplasm)
   MetaNetX MNXR3644

Subsystem: Folate metabolism